AGORA2 Lachnospiraceae nov ERR1022390: Phenylalanine metabolism
Organism: Lachnospiraceae nov ERR1022390
10 reactions and 12 genes.
Reactions are grouped by the subsystem they have in other AGORA2 strains.

- D-Erythrose 4-phosphate + H2O + Phosphoenolpyruvate -> 2-Dehydro-3-deoxy-D-arabino-heptonate 7-phosphate + phosphate in the cytoplasm. 3-deoxy-D-arabino-heptulosonate 7-phosphate synthetase (EC 4.1.2.15), encoded by unknown gene and ERR1022390.contigs.RAST.CDS.1205 and unknown gene. MetaNetX MNXR1486.
- 2-Dehydro-3-deoxy-D-arabino-heptonate 7-phosphate -> 3-Dehydroquinate + phosphate in the cytoplasm. 3-dehydroquinate synthase (EC 4.2.3.4), encoded by ERR1022390.contigs.RAST.CDS.2715. MetaNetX MNXR1594.
- 3-Dehydroquinate -> 3-Dehydroshikimate + H2O in the cytoplasm. 3-dehydroquinate dehydratase, irreversible (EC 4.2.1.10), encoded by ERR1022390.contigs.RAST.CDS.752. MetaNetX MNXR55233.
- 3-Dehydroshikimate + H+ + NADPH <-> NADP+ + Shikimate in the cytoplasm. shikimate dehydrogenase (EC 1.1.1.25), encoded by ERR1022390.contigs.RAST.CDS.2734. MetaNetX MNXR55917.
- ATP + Shikimate -> ADP + H+ + Shikimate 5-phosphate in the cytoplasm. shikimate kinase (EC 2.7.1.71), encoded by ERR1022390.contigs.RAST.CDS.233 or ERR1022390.contigs.RAST.CDS.674. MetaNetX MNXR4842.
- Phosphoenolpyruvate + Shikimate 5-phosphate <-> 5-O-(1-Carboxyvinyl)-3-phosphoshikimate + phosphate in the cytoplasm. 3-phosphoshikimate 1-carboxyvinyltransferase (EC 2.5.1.19), encoded by ERR1022390.contigs.RAST.CDS.1394. MetaNetX MNXR4464.
- 5-O-(1-Carboxyvinyl)-3-phosphoshikimate -> chorismate + phosphate in the cytoplasm. chorismate synthase (EC 4.2.3.5), encoded by ERR1022390.contigs.RAST.CDS.1503. MetaNetX MNXR1160.
- L-Arogenate + Oxaloacetate <-> L-aspartate + Prephenate in the cytoplasm. L-arogenate:2-oxoglutarate aminotransferase (EC 2.6.1.57), encoded by ERR1022390.contigs.RAST.CDS.1992. MetaNetX MNXR8691.
- H+ + Prephenate -> CO2 + H2O + keto-phenylpyruvate in the cytoplasm. prephenate dehydratase (EC 4.2.1.51), encoded by ERR1022390.contigs.RAST.CDS.559. MetaNetX MNXR4404.
- 2-Oxoglutarate + L-phenylalanine <-> L-glutamate + keto-phenylpyruvate in the cytoplasm. Phenylalanine Transaminase (EC 2.6.1.1, 2.6.1.42, 2.6.1.5, 2.6.1.57, 2.6.1.58, 2.6.1.9), encoded by ERR1022390.contigs.RAST.CDS.1992 or (unknown gene and (ERR1022390.contigs.RAST.CDS.3215 or ERR1022390.contigs.RAST.CDS.2347)). Rhea 25155; KEGG R00694; MetaNetX MNXR102631.